A KEGG organism pathway
Organism: Falco rusticolus (gyrfalcon) (Eukaryotes > Animals > Birds > Falconiformes)
Projected from a reference pathway through KEGG orthologs, so not all of it need apply to this organism.
Only part of this genome's gene assignments is listed here.

[Reaction sequence 1 (genes listed for only part of it)]
Step 1: C22970 => C22971. C22970 + H2O <=> C22971 + Hexadecanoic acid (R13398, EC 3.-.-.-). Catalysed by GPI inositol-deacylase: PGAP1 (119152767).
Step 2: C22971 => C22963. C22971 + H2O <=> C22963 + Ethanolamine phosphate (R13399, EC 3.1.-.-). Catalysed by ethanolamine phosphate phosphodiesterase: MPPE1 (119144373).
Step 3: C22963 => C22964. C22963 + H2O <=> C22964 + Unsaturated fatty acid (R13394, EC 3.1.1.-). Catalysed by post-GPI attachment to proteins factor 3: PGAP3 (119158969).
Step 4: C22964 => C22965. Reaction R13396.

[Further reactions]
  1-Phosphatidyl-D-myo-inositol => (GlcNAc)1 (Ino-P)1. UDP-N-acetyl-D-glucosamine + 1-Phosphatidyl-D-myo-inositol <=> UDP + G00143 (R05916, EC 2.4.1.198). Catalysed by phosphatidylinositol N-acetylglucosaminyltransferase subunit A: PIGA (119143409); phosphatidylinositol N-acetylglucosaminyltransferase subunit H: PIGH (119150922); phosphatidylinositol N-acetylglucosaminyltransferase subunit C: PIGC (119155732); phosphatidylinositol N-acetylglucosaminyltransferase subunit Q: PIGQ (119145932); phosphatidylinositol N-acetylglucosaminyltransferase subunit P: PIGP (119143457); dolichol phosphate-mannose biosynthesis regulatory protein: DPM2 (119153425).
  (GlcNAc)1 (Ino-P)1 => (GlcN)1 (Ino-P)1. G00143 + H2O <=> G00144 + Acetate (R05917, EC 3.5.1.89). Catalysed by N-acetylglucosaminylphosphatidylinositol deacetylase: PIGL (119141030).
  (GlcN)1 (Ino(acyl)-P)1 (Man)1 <=> (GlcN)1 (Ino(acyl)-P)1 (Man)2. G00146 + Dolichyl phosphate D-mannose <=> G13128 + Dolichyl phosphate (R12350, EC 2.4.1.-). Catalysed by GPI mannosyltransferase 2: PIGV (119145187).
  (GlcN)1 (Ino(acyl)-P)1 (Man)2 <=> (GlcN)1 (Ino(acyl)-P)1 (Man)2 (EtN)1 (P)1. G13128 + Phosphatidylethanolamine <=> G00148 + 1,2-Diacyl-sn-glycerol (R12351, EC 2.7.-.-). Catalysed by GPI ethanolamine phosphate transferase 1: PIGN (119144495).
  (GlcN)1 (Ino(acyl)-P)1 (Man)3 (EtN)1 (P)1 => (GlcN)1 (Ino(acyl)-P)1 (Man)3 (EtN)2 (P)2. Phosphatidylethanolamine + G00149 <=> 1,2-Diacyl-sn-glycerol + G13044 (R08107, EC 2.7.-.-). Catalysed by GPI ethanolamine phosphate transferase 2/3 subunit F: PIGF (119156042).
  (GlcN)1 (Ino(acyl)-P)1 (Man)3 (EtN)2 (P)2 => (GlcN)1 (Ino(acyl)-P)1 (Man)3 (EtN)3 (P)3. Phosphatidylethanolamine + G13044 <=> 1,2-Diacyl-sn-glycerol + G13152 (R12702, EC 2.7.-.-). Catalysed by GPI ethanolamine phosphate transferase 2/3 subunit F: PIGF; ethanolamine phosphate transferase 2 subunit G: PIGG (119141247).
  Dolichyl phosphate D-mannose + (GlcN)1 (Ino(acyl)-P)1 (Man)3 (EtN)1 (P)1 => (GlcN)1 (Ino(acyl)-P)1 (Man)4 (EtN)1 (P)1. Dolichyl phosphate D-mannose + G00149 <=> Dolichyl phosphate + G00140 (R07129, EC 2.4.1.-). Catalysed by GPI mannosyltransferase 4: PIGZ (119156618).
  (GlcN)1 (Ino(acyl)-P)1 (Man)4 (EtN)1 (P)1 + Phosphatidylethanolamine => (GlcN)1 (Ino(acyl)-P)1 (Man)4 (EtN)2 (P)2. Phosphatidylethanolamine + G00140 <=> 1,2-Diacyl-sn-glycerol + G00141 (R05923, EC 2.7.-.-). Catalysed by GPI ethanolamine phosphate transferase 2/3 subunit F: PIGF.
  (GlcN)1 (Ino(acyl)-P)1 (Man)4 (EtN)2 (P)2 + Phosphatidylethanolamine => (GlcN)1 (Ino(acyl)-P)1 (Man)4 (EtN)3 (P)3. Phosphatidylethanolamine + G00141 <=> 1,2-Diacyl-sn-glycerol + G00151 (R05924, EC 2.7.-.-). Catalysed by GPI ethanolamine phosphate transferase 2/3 subunit F: PIGF; ethanolamine phosphate transferase 2 subunit G: PIGG.
  C22972 => Hexadecanoic acid + C22966. C22972 + H2O <=> C22966 + Hexadecanoic acid (R12687, EC 3.-.-.-). Catalysed by GPI inositol-deacylase: PGAP1.
  C22966 => C22967. C22966 + H2O <=> C22967 + Unsaturated fatty acid (R13395, EC 3.1.1.-). Catalysed by post-GPI attachment to proteins factor 3: PGAP3.
  (GlcN)1 (Man)3 (EtN)2 (P)2 (protein)1 (Ino-P)1 => (GalNAc)1 (GlcN)1 (Man)3 (EtN)2 (P)2 (protein)1 (Ino-P)1. UDP-N-acetyl-D-galactosamine + G13046 <=> UDP + G13350 (R13390). Catalysed by post-GPI attachment to proteins factor 4: PGAP4 (119141469).

[Other genes on the map]
  PIGK (119155597): GPI-anchor transamidase subunit K [K05290]
  PIGS (119141572): GPI-anchor transamidase subunit S [K05291]
  PIGT (119154818): GPI-anchor transamidase subunit T [K05292]

Name of this pathway: Glycosylphosphatidylinositol (GPI)-anchor biosynthesis - Falco rusticolus (gyrfalcon)
KEGG pathway frs00563
Class: Metabolism > Glycan biosynthesis and metabolism

[Modules complete in this genome]
  GPI-anchor remodeling (M00983)
